One carbon pool by folate in unclassified Prevotella (metagenomic species pangenome msp_1106)
Subsystem of Gut microbiome atlas model msp_1106, a genome-scale metabolic model of unclassified Prevotella (metagenomic species pangenome msp_1106). It holds 16 reactions.
The model file names no subsystems; reactions are grouped by the subsystem or pathway that their identifiers have in BiGG, VMH, KEGG or MetaCyc, so a group may be only a fragment of its pathway.

- NADH + H+ + Dihydrofolate => NAD + Tetrahydrofolate in the cytosol. 5,6,7,8-Tetrahydrofolate:NAD+ oxidoreductase (EC 1.5.1.3), no gene assigned.
- 2 NADP + Tetrahydrofolate => 2 NADPH + 2 H+ + Folate in the cytosol. dihydrofolate reductase (EC 1.5.1.3), no gene assigned.
- 2 NAD + Tetrahydrofolate <=> 2 NADH + 2 H+ + Folate in the cytosol. 5,6,7,8-Tetrahydrofolate:NAD+ oxidoreductase (EC 1.5.1.3), no gene assigned.
- NADPH + H+ + Dihydrofolate => NADP + Tetrahydrofolate in the cytosol. 5,6,7,8-Tetrahydrofolate:NADP+ oxidoreductase (EC 1.5.1.3), no gene assigned.
- NADP + 5-10-Methylenetetrahydrofolate <=> NADPH + 5-10-Methenyltetrahydrofolate in the cytosol. 5,10-methylenetetrahydrofolate:NADP+ oxidoreductase (EC 1.5.1.5), no gene assigned.
- H2O + 5-10-Methenyltetrahydrofolate <=> H+ + 10-Formyltetrahydrofolate in the cytosol. 5,10-Methenyltetrahydrofolate 5-hydrolase(decyclizing) (EC 3.5.4.9, 6.3.4.3), no gene assigned.
- 10-Formyltetrahydrofolate + L-Methionyl-tRNA => H+ + Tetrahydrofolate + N-Formylmethionyl-tRNA in the cytosol. 10-Formyltetrahydrofolate:L-methionyl-tRNA N-formyltransferase (EC 2.1.2.9), no gene assigned.
- H2O + 5-10-Methenyltetrahydrofolate <=> H+ + 5-Formyltetrahydrofolate in the cytosol. S-Aminomethyldihydrolipoylprotein:(6S)-tetrahydrofolate (EC 2.1.2.10), no gene assigned.
- ATP + 5-Formyltetrahydrofolate => ADP + Phosphate + 5-10-Methenyltetrahydrofolate in the cytosol. 5-Formyltetrahydrofolate cyclo-ligase (ADP-forming) (EC 6.3.3.2), no gene assigned.
- H2O + 5-10-Methenyltetrahydrofolate + GAR => 2 H+ + Tetrahydrofolate + N-Formyl-GAR in the cytosol. rxn03005 (EC 2.1.2.2), no gene assigned.
- L-Glutamate + 5-Formyltetrahydrofolate => H+ + Tetrahydrofolate + N-Formyl-L-glutamate in the cytosol. 5-Formyltetrahydrofolate:L-glutamate N-formiminotransferase (EC 2.1.2.5), no gene assigned.
- NADPH + H+ + 5-10-Methylenetetrahydrofolate => NADP + 5-Methyltetrahydrofolate in the cytosol. 5-methyltetrahydrofolate:NADP+ oxidoreductase (EC 1.5.1.20, 1.7.99.5), no gene assigned.
- NAD + Dihydrofolate => NADH + H+ + Folate in the cytosol. Dihydrofolate:NAD+ oxidoreductase (EC 1.5.1.3), no gene assigned.
- NADP + Dihydrofolate => NADPH + H+ + Folate in the cytosol. Dihydrofolate:NADP+ oxidoreductase (EC 1.5.1.3), no gene assigned.
- 2 H+ + 5-Formiminotetrahydrofolate => NH3 + 5-10-Methenyltetrahydrofolate in the cytosol. 5-Formiminotetrahydrofolate ammonia-lyase (cyclizing) (EC 4.3.1.4), no gene assigned.
- NADH + H+ + 5-10-Methylenetetrahydrofolate => NAD + 5-Methyltetrahydrofolate in the cytosol. 5-methyltetrahydrofolate:NAD+ oxidoreductase (EC 1.5.1.20), no gene assigned.